One subsystem of egg_c (haecon-GEM), a genome-scale metabolic model of Haemonchus contortus: 17 reactions and 11 genes.

1. MAR03240, EC 1.3.8.7, 1.3.8.8, 1.3.8.9, 1.3.99.-
   (13Z)-eicosenoyl-CoA + FAD → FADH2 + trans,cis-2,13-eicosadienoyl-CoA  (mitochondria)
   Genes: V3C99_007870 or V3C99_013637

2. MAR03241, EC 4.2.1.17
   H2O + trans,cis-2,13-eicosadienoyl-CoA → 3(S)-hydroxy-13-cis-eicosenoyl-CoA  (mitochondria)
   Genes: V3C99_004001 and V3C99_005832 and V3C99_013974

3. MAR03242, EC 1.1.1.35, 1.1.1.211
   3(S)-hydroxy-13-cis-eicosenoyl-CoA + NAD+ → 3-oxo-13-cis-eicosenoyl-CoA + H+ + NADH  (mitochondria)
   Genes: V3C99_005832 and V3C99_009075 and V3C99_018939

4. MAR03243, EC 2.3.1.16, 1.1.1.211
   3-oxo-13-cis-eicosenoyl-CoA + CoA → acetyl-CoA + cis-vaccenoyl-CoA  (mitochondria)
   Genes: V3C99_000507 and V3C99_002456 and V3C99_005832

5. MAR03244, EC 1.3.8.7, 1.3.8.8, 1.3.8.9, 1.3.99.-
   cis-vaccenoyl-CoA + FAD → FADH2 + trans,cis-octadeca-2,11-dienoyl-CoA  (mitochondria)
   Genes: V3C99_007870 or V3C99_013637

6. MAR03245, EC 4.2.1.17
   H2O + trans,cis-octadeca-2,11-dienoyl-CoA → (S)-3-hydroxy-11-cis-octadecenoyl-CoA  (mitochondria)
   Genes: V3C99_004001 and V3C99_005832 and V3C99_013974

7. MAR03246, EC 1.1.1.35, 1.1.1.211
   (S)-3-hydroxy-11-cis-octadecenoyl-CoA + NAD+ → 3-oxo-11-cis-octadecenoyl-CoA + H+ + NADH  (mitochondria)
   Genes: V3C99_005832 and V3C99_009075 and V3C99_018939

8. MAR03247, EC 2.3.1.16, 1.1.1.211
   3-oxo-11-cis-octadecenoyl-CoA + CoA → acetyl-CoA + palmitoleoyl-CoA  (mitochondria)
   Genes: V3C99_000507 and V3C99_002456 and V3C99_005832

9. MAR03250, EC 1.3.8.7, 1.3.8.8, 1.3.8.9, 1.3.99.-
   FAD + palmitoleoyl-CoA ⇌ FADH2 + trans,cis-hexadeca-2,9-dienoyl-CoA  (mitochondria)
   Genes: V3C99_007870 or V3C99_013637

10. MAR03252, EC 4.2.1.17
   H2O + trans,cis-hexadeca-2,9-dienoyl-CoA → (S)-3-hydroxypalmitoleoyl-CoA  (mitochondria)
   Genes: V3C99_004001 and V3C99_005832 and V3C99_013974

11. MAR03254, EC 1.1.1.35, 1.1.1.211
   (S)-3-hydroxypalmitoleoyl-CoA + NAD+ → 3-oxopalmitoleoyl-CoA + H+ + NADH  (mitochondria)
   Genes: V3C99_005832 and V3C99_009075 and V3C99_018939

12. MAR03256, EC 2.3.1.16, 1.1.1.211
   3-oxopalmitoleoyl-CoA + CoA → (7Z)-tetradecenoyl-CoA + acetyl-CoA  (mitochondria)
   Genes: V3C99_000507 and V3C99_002456 and V3C99_005832

13. MAR03258, EC 1.3.8.7, 1.3.8.8, 1.3.8.9, 1.3.99.-
   (7Z)-tetradecenoyl-CoA + FAD → FADH2 + trans,cis-myristo-2,7-dienoyl-CoA  (mitochondria)
   Genes: V3C99_007870 or V3C99_013637

14. MAR03260, EC 4.2.1.17
   H2O + trans,cis-myristo-2,7-dienoyl-CoA → cis-(3S)-hydroxytetradec-7-enoyl-CoA  (mitochondria)
   Genes: V3C99_004001 and V3C99_005832 and V3C99_013974

15. MAR03262, EC 1.1.1.35, 1.1.1.211
   cis-(3S)-hydroxytetradec-7-enoyl-CoA + NAD+ → 3-oxomyrist-7-enoyl-CoA + H+ + NADH  (mitochondria)
   Genes: V3C99_005832 and V3C99_009075 and V3C99_018939

16. MAR03264, EC 2.3.1.16, 1.1.1.211
   3-oxomyrist-7-enoyl-CoA + CoA → (5Z)-dodecenoyl-CoA + acetyl-CoA  (mitochondria)
   Genes: V3C99_000507 and V3C99_002456 and V3C99_005832

17. 3-cis-Dodecenoyl-CoA delta3-cis-delta2-trans-isomerase, EC 5.3.3.8, 5.3.3.-
   (5Z)-dodecenoyl-CoA → (2E)-dodecenoyl-CoA  (mitochondria)
   Genes: V3C99_011883 or V3C99_013502

Subsystem: Beta oxidation of unsaturated fatty acids (n-7) (mitochondrial)